A KEGG organism pathway
Organism: Persicobacter psychrovividus (Prokaryotes > Bacteria > Bacteroidota > Persicobacter)
Genes are placed on KEGG's reference pathway by orthology. The organism may not use every step.

Reactions:
* 2-Oxo-3-hydroxy-4-phosphobutanoate <=> O-Phospho-4-hydroxy-L-threonine. O-Phospho-4-hydroxy-L-threonine + 2-Oxoglutarate <=> 2-Oxo-3-hydroxy-4-phosphobutanoate + L-Glutamate (R05085, EC 2.6.1.52). Catalysed by phosphoserine aminotransferase: serC (PEPS_15550).
* 3-Amino-2-oxopropyl phosphate => Pyridoxine phosphate. 3-Amino-2-oxopropyl phosphate + 1-Deoxy-D-xylulose 5-phosphate <=> Pyridoxine phosphate + Orthophosphate + 2 H2O (R05838, EC 2.6.99.2). Catalysed by pyridoxine 5-phosphate synthase: pdxJ (PEPS_02940).
* Pyridoxine phosphate => Pyridoxal phosphate. Pyridoxine phosphate + Oxygen <=> Hydrogen peroxide + Pyridoxal phosphate (R00278, EC 1.4.3.5). Catalysed by pyridoxamine 5'-phosphate oxidase: pdxH (PEPS_15710), PEPS_33160.
* O-Phospho-4-hydroxy-L-threonine => 4-Hydroxy-L-threonine. O-Phospho-4-hydroxy-L-threonine + H2O <=> 4-Hydroxy-L-threonine + Orthophosphate (R05086, EC 4.2.3.1). Catalysed by threonine synthase: PEPS_00440.
* Pyridoxine <=> Pyridoxal. Pyridoxine + Oxygen <=> Pyridoxal + Hydrogen peroxide (R01711, EC 1.4.3.5). Catalysed by pyridoxamine 5'-phosphate oxidase: pdxH, PEPS_33160.
* Pyridoxamine phosphate => Pyridoxal phosphate. Pyridoxamine phosphate + H2O + Oxygen <=> Pyridoxal phosphate + Ammonia + Hydrogen peroxide (R00277, EC 1.4.3.5). Catalysed by pyridoxamine 5'-phosphate oxidase: pdxH, PEPS_33160.
* Pyridoxamine <=> Pyridoxal. Pyridoxamine + H2O + Oxygen <=> Pyridoxal + Ammonia + Hydrogen peroxide (R01710, EC 1.4.3.5). Catalysed by pyridoxamine 5'-phosphate oxidase: pdxH, PEPS_33160.

The pathway described above: Vitamin B6 metabolism - Persicobacter psychrovividus
KEGG pathway ppsv00750
Class: Metabolism > Metabolism of cofactors and vitamins
